# RNA > regulation of transcription > LUG

Organism: Eucalyptus grandis
Source: MapMan bin assignment (MapMan 3, Phytozome 201)

Genes assigned to this bin (1):
- EUGRSUZ_H00801

Identifier: 27.3.58
Parent bin: RNA > regulation of transcription
